Molybdopterin biosynthesis in Aquipseudomonas campi

Class: Cofactor biosynthesis. Proteins placed by automatic annotation (unreviewed entries).

Member: molybdopterin synthase (EC 2.8.1.12). Genes: moaE (HNE05_02870, A0A6M8F540)
  2 [molybdopterin-synthase sulfur-carrier protein]-C-terminal-Gly-aminoethanethioate + cyclic pyranopterin phosphate + H2O = molybdopterin + 2 [molybdopterin-synthase sulfur-carrier protein]-C-terminal Gly-Gly + 2 H(+) [RHEA:26333]
Member: molybdopterin molybdotransferase (EC 2.10.1.1). Genes: HNE05_05465 (A0A6M8FRU1)
  adenylyl-molybdopterin + molybdate = Mo-molybdopterin + AMP + H(+) [RHEA:35047]
Member: cyclic pyranopterin monophosphate synthase (EC 4.6.1.17). Genes: moaC (HNE05_02860, A0A6M8FED6)
  (8S)-3',8-cyclo-7,8-dihydroguanosine 5'-triphosphate = cyclic pyranopterin phosphate + diphosphate [RHEA:49580]
Other members. Genes: HNE05_02865 (A0A6M8FE06), moaB (HNE05_05460, A0A6M8G0E0)
